Arginine and proline metabolism in Halanaerobium hydrogeniformans
Subsystem of EMBL GEMs Halanaerobium hydrogeniformans, a genome-scale metabolic model of Halanaerobium hydrogeniformans. It holds 23 reactions and 18 genes.
The model file names no subsystems; reactions are grouped by the subsystem or pathway that their identifiers have in BiGG, VMH, KEGG or MetaCyc, so a group may be only a fragment of its pathway.

reaction | equation | compartment | EC | gene rule | PMID
ADMDC: Adenosylmethionine decarboxylase | S-Adenosyl-L-methionine + H+ => S-Adenosylmethioninamine + CO2 | cytosol | 4.1.1.50 | - | -
SPMS: Spermidine synthase | S-Adenosylmethioninamine + Putrescine => 5-Methylthioadenosine + H+ + Spermidine | cytosol | 2.5.1.16 | - | -
MTAP: 5  methylthioadenosine phosphorylase | 5-Methylthioadenosine + Phosphate => Adenine + 5-Methylthio-5-deoxy-D-ribose 1-phosphate | cytosol | 2.4.2.28 | WP_013405711.1 | -
MTRI: 5-methylthioribose-1-phosphate isomerase | 5-Methylthio-5-deoxy-D-ribose 1-phosphate <=> 5-Methylthio-5-deoxy-D-ribulose 1-phosphate | cytosol | 5.3.1.23 | WP_013405537.1 or WP_013405826.1 | -
MDRPD: 5-Methylthio-5-deoxy-D-ribulose 1-phosphate dehydratase | 5-Methylthio-5-deoxy-D-ribulose 1-phosphate => H2O + 2,3-diketo-5-methylthio-1-phosphopentane | cytosol | 4.2.1.109 | - | -
DKMPPD: 2,3-diketo-5-methylthio-1-phosphopentane degradation reaction | H2O + O2 + 2,3-diketo-5-methylthio-1-phosphopentane => Formate + 2 H+ + Phosphate + 2-keto-4-methylthiobutyrate | cytosol | - | - | -
UNK3: 2-keto-4-methylthiobutyrate transamination | L-Glutamate + 2-keto-4-methylthiobutyrate => 2-Oxoglutarate + L-Methionine | cytosol | 2.6.1.5, 2.6.1.57 | WP_013406129.1 | -
ACOTA: Acetylornithine transaminase | N2-Acetyl-L-ornithine + 2-Oxoglutarate <=> N-Acetyl-L-glutamate 5-semialdehyde + L-Glutamate | cytosol | 2.6.1.11 | WP_013405302.1 | -
AGPR: N-acetyl-g-glutamyl-phosphate reductase | N-Acetyl-L-glutamate 5-semialdehyde + NADP+ + Phosphate <=> N-Acetyl-L-glutamyl 5-phosphate + H+ + NADPH | cytosol | 1.2.1.38 | WP_013405300.1 | -
ACGS: N-acetylglutamate synthase | Acetyl-CoA + L-Glutamate => N-Acetyl-L-glutamate + CoA + H+ | cytosol | 2.3.1.1 | - | -
ACGK: Acetylglutamate kinase | N-Acetyl-L-glutamate + ATP => N-Acetyl-L-glutamyl 5-phosphate + ADP | cytosol | 2.7.2.8 | WP_013405301.1 | -
GLU5K: Glutamate 5-kinase | ATP + L-Glutamate => ADP + L-Glutamate 5-phosphate | cytosol | 2.7.2.11 | WP_013406349.1 | -
G5SD: Glutamate-5-semialdehyde dehydrogenase | L-Glutamate 5-phosphate + H+ + NADPH => L-Glutamate 5-semialdehyde + NADP+ + Phosphate | cytosol | 1.2.1.41 | WP_013406348.1 | -
G5SADs: L-glutamate 5-semialdehyde dehydratase (spontaneous) | L-Glutamate 5-semialdehyde => 1-Pyrroline-5-carboxylate + H+ + H2O | cytosol | - | none (spontaneous) | -
P5CR: Pyrroline-5-carboxylate reductase | 1-Pyrroline-5-carboxylate + 2 H+ + NADPH => NADP+ + L-Proline | cytosol | 1.5.1.2 | WP_013406347.1 | -
P5CRx: Pyrroline-5-carboxylate reductase(nadh) | 1-Pyrroline-5-carboxylate + 2 H+ + NADH => NAD+ + L-Proline | cytosol | 1.5.99.8 | WP_013406347.1 | -
ORNTA: Ornithine transaminase | 2-Oxoglutarate + Ornithine => L-Glutamate + L-Glutamate 5-semialdehyde | cytosol | 2.6.1.13 | WP_013405302.1 | -
CBPS: Carbamoyl-phosphate synthase (glutamine-hydrolysing) | 2 ATP + L-Glutamine + H2O + Bicarbonate => 2 ADP + Carbamoyl phosphate + L-Glutamate + 2 H+ + Phosphate | cytosol | 6.3.5.5 | WP_013404709.1 or (WP_013404793.1 and WP_013406263.1) or (WP_013406262.1 and WP_013406263.1) | -
OCBT: Ornithine carbamoyltransferase | Carbamoyl phosphate + Ornithine <=> L-Citrulline + H+ + Phosphate | cytosol | 2.1.3.3 | WP_013406200.1 or WP_013406594.1 | -
ARGSS: Argininosuccinate synthase | L-Aspartate + ATP + L-Citrulline => AMP + N(omega)-(L-Arginino)succinate + H+ + Diphosphate | cytosol | 6.3.4.5 | WP_013405275.1 | -
ARGSL: Argininosuccinate lyase | N(omega)-(L-Arginino)succinate <=> L-Arginine + Fumarate | cytosol | 4.3.2.1 | WP_013405276.1 | -
MTRK: 5-methylthioribose kinase | 5-Methylthio-D-ribose + ATP => ADP + H+ + 5-Methylthio-5-deoxy-D-ribose 1-phosphate | cytosol | 2.7.1.100 | WP_013405537.1 | -
SSALx: Succinate-semialdehyde dehydrogenase (NAD) | H2O + NAD+ + Succinic semialdehyde => 2 H+ + NADH + Succinate | cytosol | 1.2.1.24 | - | -

Genes: WP_013405301.1, WP_013405302.1, WP_013405300.1, WP_013405276.1, WP_013405275.1, WP_013404709.1, WP_013404793.1, WP_013406263.1, WP_013406262.1, WP_013406348.1, WP_013406349.1, WP_013405711.1, WP_013405537.1, WP_013405826.1, WP_013406200.1, WP_013406594.1, WP_013406347.1, WP_013406129.1